# RNA processing > RNA modification > tRNA methylation > tRNA guanosine-methyltransferase (TRM10)

Organism: Fragaria vesca
Source: MapMan bin assignment (PLAZA 5.0)

Genes assigned to this bin (1):
- FvH4_1g24140

Identifier: 16.5.7.11
Parent bin: RNA processing > RNA modification > tRNA methylation
